Fatty acid biosynthesis in Legionella fallonii LLAP-10

Class: Lipid metabolism. Proteins placed by automatic annotation (unreviewed entries).

Member: enoyl-[acyl-carrier-protein] reductase (NADH) (EC 1.3.1.9). Genes: fabI (LFA_2019, A0A098G4L2), fabI (LFA_2995, A0A098G8M8), fabI (LFA_pA0057, A0A098GB04)
  a 2,3-saturated acyl-[ACP] + NAD(+) = a (2E)-enoyl-[ACP] + NADH + H(+) [RHEA:10240]
Member: enoyl-[acyl-carrier-protein] reductase (NADH) (EC 1.3.1.9); trans-2-enoyl-CoA reductase (NAD(+)) (EC 1.3.1.44). Genes: fabV (LFA_0887, A0A098G1G8)
  a 2,3-saturated acyl-[ACP] + NAD(+) = a (2E)-enoyl-[ACP] + NADH + H(+) [RHEA:10240]
  a 2,3-saturated acyl-CoA + NAD(+) = a (2E)-enoyl-CoA + NADH + H(+) [RHEA:18177]
Member: beta-ketoacyl-[acyl-carrier-protein] synthase III (EC 2.3.1.180). Genes: fabH (LFA_1322, A0A098G2R7)
  malonyl-[ACP] + acetyl-CoA + H(+) = 3-oxobutanoyl-[ACP] + CO2 + CoA [RHEA:12080]
Member: 3-oxoacyl-[acyl-carrier-protein] reductase (EC 1.1.1.100). Genes: fabG (LFA_1324, A0A098G5I4)
  a (3R)-hydroxyacyl-[ACP] + NADP(+) = a 3-oxoacyl-[ACP] + NADPH + H(+) [RHEA:17397]
Member: beta-ketoacyl-[acyl-carrier-protein] synthase I (EC 2.3.1.41); beta-ketoacyl-[acyl-carrier-protein] synthase II (EC 2.3.1.179). Genes: fabF (LFA_1326, A0A098G2N9), fabF (LFA_1573, A0A098G3D9)
  a fatty acyl-[ACP] + malonyl-[ACP] + H(+) = a 3-oxoacyl-[ACP] + holo-[ACP] + CO2 [RHEA:22836]
  (9Z)-hexadecenoyl-[ACP] + malonyl-[ACP] + H(+) = 3-oxo-(11Z)-octadecenoyl-[ACP] + holo-[ACP] + CO2 [RHEA:55040]
Other members. Genes: LFA_0888 (A0A098G2X1), acpP (LFA_1325, A0A098G447), LFA_0889 (A0A098G4C9), accB (LFA_2659, A0A098G6F1), LFA_3028 (A0A098G7E3), LFA_2599 (A0A098G7M7), fabF (LFA_2777, A0A098G834)
